Organism: Saccharum spontaneum
Source: MapMan bin assignment (PLAZA 5.0)

Genes assigned to this bin (10):
Sspon.08G0004370-2D, Sspon.04G0017180-2B, Sspon.04G0017180-2P, Sspon.04G0017180-4D, Sspon.04G0017180-3P, Sspon.04G0017180-1P, Sspon.08G0004370-1A, Sspon.08G0004380-1A, Sspon.04G0017180-1A, Sspon.04G0017180-3C

MapMan bin: Solute transport > primary active transport > V-type ATPase complex > peripheral V1 subcomplex > subunit A
Identifier: 24.1.1.2.1
Parent bin: Solute transport > primary active transport > V-type ATPase complex > peripheral V1 subcomplex
